RNA polymerase in Novosphingopyxis iocasae PB63

Genome GCF_014334095.1 (Alphaproteobacteria); 8 of 16 orthologous groups present.

- RpoA, DNA-directed RNA polymerase, alpha subunit/40 kD subunit (COG0202): H7X45_RS00700 (WP_187335674.1, 352 aa)
- RpoB, DNA-directed RNA polymerase, beta subunit/140 kD subunit (COG0085): H7X45_RS14185 (WP_246449480.1, 1391 aa)
- RpoC, DNA-directed RNA polymerase, beta' subunit/160 kD subunit (COG0086): H7X45_RS14180 (WP_187335421.1, 1416 aa)
- RpoD, DNA-directed RNA polymerase, sigma subunit (sigma70/sigma32) (COG0568): H7X45_RS03025 (WP_187336085.1, 678 aa), H7X45_RS05460 (WP_187336507.1, 304 aa)
- RpoE, DNA-directed RNA polymerase specialized sigma subunit, sigma24 family (COG1595): H7X45_RS06175 (WP_187336631.1, 193 aa), H7X45_RS09955 (WP_187334735.1, 202 aa), H7X45_RS09965 (WP_187334737.1, 267 aa), H7X45_RS12865 (WP_214645499.1, 193 aa)
- RpoN, DNA-directed RNA polymerase specialized sigma subunit, sigma54 homolog (COG1508): H7X45_RS11600 (WP_187335020.1, 474 aa)
- RpoZ, DNA-directed RNA polymerase, subunit K/omega (COG1758): H7X45_RS07940 (WP_187334382.1, 111 aa)
- FliA, DNA-directed RNA polymerase specialized sigma subunit (COG1191): H7X45_RS06825 (WP_187336746.1, 242 aa)
Not found in this genome: RpoE (COG3343), RpoEps (COG5503), RpoF (COG1460), RPB5 (COG2012), RPB7 (COG1095), RPB9 (COG1594), RPB11 (COG1761), RPC10 (COG1996)
